Reactions with no subsystem in Bacillus cihuensis FJAT 14515
Subsystem of EMBL GEMs Bacillus cihuensis FJAT 14515, a genome-scale metabolic model of Bacillus cihuensis FJAT 14515. It holds 21 reactions and 19 genes.

1. Alcohol dehydrogenase (ethanol, NADP), EC 1.1.1.71
   Acetaldehyde + H+ + Nicotinamide adenine dinucleotide phosphate - reduced -> Ethanol + Nicotinamide adenine dinucleotide phosphate  (cytosol)
   Genes: WP_028389943.1

2. Alcohol dehydrogenase (propanol), EC 1.1.1.202
   Nicotinamide adenine dinucleotide + 1-Propanol <-> H+ + Nicotinamide adenine dinucleotide - reduced + Propanal  (cytosol)
   Genes: WP_028394089.1

3. 4 carboxymuconolactone decarboxylase, EC 4.1.1.44
   4-Carboxymuconolactone -> CO2 + H+ + 5-Oxo-4,5-dihydrofuran-2-acetate  (cytosol)

4. 3 hydroxyacyl CoA dehydratase  3 hydroxydodecanoyl CoA
   (S)-3-Hydroxydodecanoyl-CoA <-> H2O + Trans Dodec 2 enoyl CoA  (cytosol)
   Genes: WP_028390765.1 or WP_028392163.1

5. NAD(P)H-flavin oxidoreductase, EC 1.5.1.39
   Reduced FMN + Nicotinamide adenine dinucleotide phosphate -> FMN + H+ + Nicotinamide adenine dinucleotide phosphate - reduced  (cytosol)
   Genes: WP_028390251.1 or WP_028391225.1

6. Ferredoxin : nadp reductase
   H+ + Nicotinamide adenine dinucleotide - reduced + 2 Nicotinamide adenine dinucleotide phosphate + Ferredoxin (reduced form 4:2) -> Nicotinamide adenine dinucleotide + 2 Nicotinamide adenine dinucleotide phosphate - reduced + Ferredoxin (oxidized form 4:2)  (cytosol)
   Genes: WP_051404938.1

7. Glutathione peroxidase
   Oxidized glutathione + 2 H2O <-> 2 Reduced glutathione + Hydrogen peroxide  (extracellular space)
   Genes: WP_028391481.1

8. 3 hydroxyacyl CoA dehydrogenase  acetoacetyl CoA
   Acetoacetyl-CoA + H+ + Nicotinamide adenine dinucleotide - reduced <-> Nicotinamide adenine dinucleotide + S 3 Hydroxybutyryl CoA  (cytosol)
   Genes: WP_028393410.1 or WP_028393676.1

9. 3 hydroxyacyl CoA dehydratase  3 hydroxybutanoyl CoA
   S 3 Hydroxybutyryl CoA <-> Crotonoyl-CoA + H2O  (cytosol)
   Genes: WP_028390765.1 or WP_028392163.1

10. Hydroxymethylglutaryl CoA synthase (ir), EC 2.3.3.10
   Acetoacetyl-CoA + Acetyl-CoA + H2O -> Coenzyme A + H+ + Hydroxymethylglutaryl CoA  (cytosol)

11. IMP cyclohydrolase, EC 3.5.4.10
   5-Formamido-1-(5-phospho-D-ribosyl)imidazole-4-carboxamide -> H2O + IMP  (cytosol)
   Genes: WP_028389708.1

12. Methylmalonate semialdehyde dehydrogenase
   Coenzyme A + Nicotinamide adenine dinucleotide + 2R 2 Methyl 3 oxopropanoate -> CO2 + Nicotinamide adenine dinucleotide - reduced + Propanoyl-CoA  (cytosol)
   Genes: WP_028389905.1

13. Nicotinate phosphoribosyltransferase
   Nicotinate D-ribonucleotide + Diphosphate <-> H+ + Nicotinate + 5-Phospho-alpha-D-ribose 1-diphosphate  (cytosol)
   Genes: WP_028390768.1

14. Phosphoglycerate kinase
   3-Phospho-D-glyceroyl phosphate + ADP <-> 3-Phospho-D-glycerate + ATP  (cytosol)
   Genes: WP_028393605.1

15. Phosphoglycerate mutase, EC 5.4.2.12
   3-Phospho-D-glycerate <-> D-Glycerate 2-phosphate  (cytosol)
   Genes: WP_028393607.1

16. SCYSSL
   2 Reduced glutathione + S-Sulfo-L-cysteine <-> L-Cysteine + Oxidized glutathione + H+ + Sulfite  (cytosol)

17. O succinylhomoserine lyase  L cysteine
   L-Cysteine + O-Succinyl-L-homoserine -> H+ + Succinate + L Cystathionine  (cytosol)
   Genes: WP_028393262.1

18. Cystathionine g lyase
   H2O + L Cystathionine -> 2-Oxobutanoate + L-Cysteine + Ammonium  (cytosol)
   Genes: WP_028391891.1

19. Biomass reaction
   0.000215957 10-Formyltetrahydrofolate + 0.497466 L-Alanine + 0.000215957 S-Adenosyl-L-methionine + 0.286451 L-Arginine + 0.233442 L-Asparagine + 0.233442 L-Aspartate + 52.4155 ATP + 0.00504062 Calcium + 0.00504062 Chloride + 0.000557809 Coenzyme A + 9.68419e-05 Co2+ + 0.129292 CTP + 0.000686609 Cu2+ + 0.0886878 L-Cysteine + 0.0253397 DATP + 0.0261638 DCTP + 0.0261638 DGTP + 0.0253397 DTTP + 0.000215957 Flavin adenine dinucleotide oxidized + 0.00650293 Fe2+ + 0.00756142 Fe3+ + 0.254849 L-Glutamine + 0.254849 L-Glutamate + 0.59329 Glycine + 0.208303 GTP + 47.0666 H2O + 0.0917461 L-Histidine + 0.281354 L-Isoleucine + 0.189029 Potassium + 0.436303 L-Leucine + 0.332324 L-Lysine + 0.148832 L-Methionine + 0.00840103 Magnesium + 0.000215957 5,10-Methylenetetrahydrofolate + 0.000669178 Mn2+ + 9.68419e-05 Menaquinol 8 + 0.00177318 Nicotinamide adenine dinucleotide + 0.000432883 Nicotinamide adenine dinucleotide phosphate + 0.179414 L-Phenylalanine + 0.214074 L-Proline + 0.000215957 Pyridoxal 5'-phosphate + 0.000215957 Riboflavin + 0.208977 L-Serine + 0.004201 Sulfate + 0.000215957 5,6,7,8-Tetrahydrofolate + 0.000215957 Thiamine diphosphate + 0.245675 L-Threonine + 0.0550478 L-Tryptophan + 0.133541 L-Tyrosine + 0.0968419 Undecaprenyl-diphospho-N-acetylmuramoyl-(N-acetylglucosamine)-L-ala-D-glu-meso-2,6-diaminopimeloyl-D-ala-D-ala + 0.139553 UTP + 0.409798 L-Valine + 0.000330231 Zinc -> 52.2462 ADP + 52.2462 H+ + 52.242 Phosphate + 0.749462 Diphosphate  (cytosol)

20. Cystathionine b lyase
   H2O + L Cystathionine -> L-Homocysteine + Ammonium + Pyruvate  (cytosol)
   Genes: WP_028393263.1

21. Cystathionine b synthase
   L-Homocysteine + L-Serine -> H2O + L Cystathionine  (cytosol)
   Genes: WP_028391892.1

Genes: WP_028389943.1, WP_028394089.1, WP_028391891.1, WP_028393263.1, WP_028391892.1, WP_028390765.1, WP_028392163.1, WP_028390251.1, WP_028391225.1, WP_051404938.1, WP_028391481.1, WP_028393410.1, WP_028393676.1, WP_028389708.1, WP_028389905.1, WP_028390768.1, WP_028393605.1, WP_028393607.1, WP_028393262.1